Pathway: ABC transporters - Candidatus Wolfebacteria bacterium GW2011_GWB1_47_1
KEGG pathway pwo02010
Organism: Candidatus Wolfebacteria bacterium GW2011_GWB1_47_1 (Prokaryotes > Bacteria > Bacteria incertae sedis > Bacteria candidate phyla)
Derived from the reference map by orthology, which does not show that the pathway is active here.
Only part of this genome's gene assignments is listed here.
Class: Environmental Information Processing > Membrane transport

The ATP-binding cassette (ABC) transporters form one of the largest known protein families, and are widespread in bacteria, archaea, and eukaryotes. They couple ATP hydrolysis to active transport of a wide variety of substrates such as ions, sugars, lipids, sterols, peptides, proteins, and drugs. The structure of a prokaryotic ABC transporter usually consists of three components; typically two integral membrane proteins each having six transmembrane segments, two peripheral proteins that bind and hydrolyze ATP, and a periplasmic (or lipoprotein) substrate-binding protein. Many of the genes for the three components form operons as in fact observed in many bacterial and archaeal genomes. On the other hand, in a typical eukaryotic ABC transporter, the membrane spanning protein and the ATP-binding protein are fused, forming a multi-domain protein with the membrane-spanning domain (MSD) and the nucleotide-binding domain (NBD).

Interactions and regulation (reference wiring, genes placed by orthology):
L-Valine/L-Leucine/L-Isoleucine is linked to the complex of braG + UX70_C0001G0253 [livK]/UX70_C0001G0441 [livK] (relation type not given).
Zinc cation is linked to UX70_C0001G0877 [znuC] (relation type not given).

Genes:
braG (UX70_C0001G0269): branched-chain amino acid transport system ATP-binding protein [K01996]
UX70_C0001G0253: ABC transporter substrate-binding protein, branched-chain amino acid transport system substrate-binding protein [K01999]
UX70_C0001G0441: extracellular ligand-binding receptor [K01999]
ftsE (UX70_C0001G0958): cell division transport system ATP-binding protein [K09812]
UX70_C0001G0877: ABC transporter ATP-binding protein, zinc transport system ATP-binding protein [K09817; EC 7.2.2.20]
